Solute transport > carrier-mediated transport > APC superfamily > aromatic amino acid transporter (HAAAP)
Schrenkiella parvula, MapMan bin assignment (PLAZA 5.0)

Identifier: 24.2.3.8
Parent bin: Solute transport > carrier-mediated transport > APC superfamily

Genes assigned to this bin (2):
- Sp4g15570
- Sp6g24900
